Organism: Cudoniella acicularis. Proteins placed by automatic annotation (unreviewed entries).

Sub-pathway: L-alanine and anthranilate from L-kynurenine
Step 1 of 1: kynureninase (EC 3.7.1.3). Genes: BNA5 (G7Y89_g14989, A0A8H4VRX9)
  3-hydroxy-L-kynurenine + H2O = 3-hydroxyanthranilate + L-alanine + H(+) [RHEA:25143]
  L-kynurenine + H2O = anthranilate + L-alanine + H(+) [RHEA:16813]

Pathway: L-kynurenine degradation (amino-acid degradation) in Cudoniella acicularis.
